L-serine biosynthesis in Schizosaccharomyces octosporus yFS286

Class: Amino-acid biosynthesis. Proteins placed by automatic annotation (unreviewed entries).

Sub-pathway: L-serine from 3-phospho-D-glycerate
Step 1 of 3: phosphoglycerate dehydrogenase (EC 1.1.1.95). Genes: SOCG_03812 (S9PRR2)
  (2R)-3-phosphoglycerate + NAD(+) = 3-phosphooxypyruvate + NADH + H(+) [RHEA:12641]
Step 2 of 3: phosphoserine transaminase (EC 2.6.1.52). Genes: SOCG_03123 (S9R6H5)
  O-phospho-L-serine + 2-oxoglutarate = 3-phosphooxypyruvate + L-glutamate [RHEA:14329]
  4-(phosphooxy)-L-threonine + 2-oxoglutarate = (R)-3-hydroxy-2-oxo-4-phosphooxybutanoate + L-glutamate [RHEA:16573]

Not placed at a step:
Other members. Genes: SOCG_03262 (S9Q1P4)
